superpathway of pyrimidine ribonucleosides salvage

Organism: Amborella trichopoda
Source: AmborellaCyc enzyme list, placed on PMN pathways by enzyme name (computationally predicted pathway/genome database)

Reactions in order:
[pyrimidine ribonucleosides salvage II]
1. H+ + H2O + cytidine => uridine + ammonium (EC 3.5.4.5; CYTIDEAM2-RXN)
   enzyme: cytidine deaminase, encoded by V1.0_SCAFFOLD00052.94
2. uridine + H2O => D-ribofuranose + uracil (EC 3.2.2.3; URIDINE-NUCLEOSIDASE-RXN)
   enzyme: uridine nucleosidase, encoded by V1.0_SCAFFOLD00040.126
[pyrimidine nucleobases salvage I]
3. 5-phospho-α-D-ribose 1-diphosphate + uracil => diphosphate + UMP (EC 2.4.2.9; URACIL-PRIBOSYLTRANS-RXN)
   enzyme: uracil phosphoribosyltransferase, encoded by V1.0_SCAFFOLD00013.193, V1.0_SCAFFOLD00012.347, V1.0_SCAFFOLD00174.36, V1.0_SCAFFOLD00061.163
[pyrimidine ribonucleosides salvage I]
4. uridine + ATP => H+ + UMP + ADP (EC 2.7.1.48; URIDINEKIN-RXN)
   enzyme: uridine kinase, encoded by V1.0_SCAFFOLD00013.193, V1.0_SCAFFOLD00006.235, V1.0_SCAFFOLD00174.36, V1.0_SCAFFOLD00002.510, V1.0_SCAFFOLD00091.19, V1.0_SCAFFOLD00061.163
   follows step 1
5. cytidine + ATP => CMP + ADP + H+ (EC 2.7.1.48, 2.7.1.213; CYTIKIN-RXN)
   no enzyme is linked to this step in the database
[UTP and CTP de novo biosynthesis]
6. ATP + UMP => ADP + UDP (EC 2.7.4.22, 2.7.4.14; RXN-12002)
   enzyme: UMP kinase, encoded by V1.0_SCAFFOLD00106.6, V1.0_SCAFFOLD00110.114, V1.0_SCAFFOLD00030.90, V1.0_SCAFFOLD00006.18, V1.0_SCAFFOLD00006.20, V1.0_SCAFFOLD00006.275
7. ATP + UDP => ADP + UTP (EC 2.7.4.6; UDPKIN-RXN)
   no enzyme is linked to this step in the database
8. ATP + UTP + L-glutamine + H2O => 2 H+ + ADP + phosphate + CTP + L-glutamate (EC 6.3.4.2; CTPSYN-RXN)
   enzyme: CTP synthetase, encoded by V1.0_SCAFFOLD00068.182, V1.0_SCAFFOLD00057.51
[CMP phosphorylation]
9. ATP + CMP <=> ADP + CDP (EC 2.7.4.14, 2.7.4.25; RXN-11832)
   enzyme: CMP kinase, encoded by V1.0_SCAFFOLD00106.6, V1.0_SCAFFOLD00110.114, V1.0_SCAFFOLD00006.18, V1.0_SCAFFOLD00006.20
10. ATP + CDP => ADP + CTP (EC 2.7.4.6; CDPKIN-RXN)
   no enzyme is linked to this step in the database

Genes (17): V1.0_SCAFFOLD00052.94, V1.0_SCAFFOLD00040.126, V1.0_SCAFFOLD00013.193, V1.0_SCAFFOLD00012.347, V1.0_SCAFFOLD00174.36, V1.0_SCAFFOLD00061.163, V1.0_SCAFFOLD00006.235, V1.0_SCAFFOLD00002.510, V1.0_SCAFFOLD00091.19, V1.0_SCAFFOLD00106.6, V1.0_SCAFFOLD00110.114, V1.0_SCAFFOLD00030.90, V1.0_SCAFFOLD00006.18, V1.0_SCAFFOLD00006.20, V1.0_SCAFFOLD00006.275, V1.0_SCAFFOLD00068.182, V1.0_SCAFFOLD00057.51

Identifier: PWY-7196
Pathway class: Pyrimidine Nucleotide Salvage
Sub-pathways: CMP phosphorylation; UTP and CTP de novo biosynthesis; pyrimidine nucleobases salvage I; pyrimidine ribonucleosides salvage I; pyrimidine ribonucleosides salvage II
Linked pathways: cytidine -> transport
Evidence in the reference record: computational

Summary (from the reference record of this pathway):
General Background The essential ribonucleoside triphosphates (UTP and CTP) can be synthesized either de novo (see superpathway of pyrimidine ribonucleotides de novo biosynthesis) or by utilizing free pyrimidine bases (uracil and cytosine) or their nucleosides (uridine and cytidine) by importing them from the environment. Both free bases and nucleosides can be imported into the cell by specialized transporters [PMID 8982282, 22616996, 22857534]. On the other hand, nucleotides (which are phosphorylated) can not be imported due to their negative charge, and thus can not be salvaged from the environment. Salvage is very important for many types of organisms and cells. Studies with the plant Arabidopsis thaliana showed that uracil salvage is necessary for early development [PMID 19563437] and that uridine salvage plays a crucial role in photoassimilate allocation and partioning [PMID 21828290]. The inability to salvage uracil caused a light-dependent dramatic pale-green to albino phenotype, dwarfism and the inability to produce viable progeny in loss-of-function mutants [PMID 19563437]. In mammals it is generally accepted that only the liver and kidney maintain de novo pyrimidine and purine synthesis, and supply other tissues and organs, including the brain, with pyrimidine nucleosides (mainly uridine) and purine nucleosides and bases for nucleotide synthesis [PMID 11782482, 15772079, 16769123]. Any of the pyrimidine bases and pyrimidine nucleosides can in theory serve as a total source of pyrimidine for ribonucleoside triphosphates biosynthesis (and subsequently for deoxyribonucleoside triphosphates synthesis). It is well documented that yeast prefer to salvage nucleobases, while animals prefer the salvage of nucleosides. About This Pathway This superpathway combines multiple routes in which some organisms (including bacteria, yeast and plants) can salvage the pyrimidine ribonucleosides cytidine and uridine and convert them to the ribonucleotide UMP, which can serve as a precursor for the synthesis of all other pyrimidine nucleotides. Since most of the salvage enzymes have higher activity with uridine, most of the available cytidine is coverted to uridine by cytidine deaminase, EC 3.5.4.5, cytidine deaminase. Uridine is then converted to UMP in one of two routes. In the first route, this transformation is achieved in a single step by the enzyme uridine kinase (EC 2.7.1.48). In most organisms this enzyme is also active with cytidine, and thus can form CMP as well (although this has not been shown yet for the plant enzymes). In the second route, uridine is first hydrolyzed to the nucleobase uracil by uridine nucleosidase (EC 3.2.2.3), and the nucleobase is phosphoribosylated to UMP by the enzyme uracil phosphoribosyltransferase (EC 2.4.2.9). Mammals have not been included in this superpathway, since they do not have the enzyme uridine nucleosidase and thus can not convert uridine to uracil. They do utilize a nucleoside kinase-based pathway (see pyrimidine nucleobases salvage I).
